DTTP biosynthesis in Rickettsiella grylli

Class: Pyrimidine metabolism. Proteins placed by automatic annotation (unreviewed entries).

Member: thymidylate synthase (EC 2.1.1.45). Genes: thyA (RICGR_1126, A8PNV5)
  dUMP + (6R)-5,10-methylene-5,6,7,8-tetrahydrofolate = 7,8-dihydrofolate + dTMP [RHEA:12104]
